Pentose phosphate pathway in Balnearium lithotrophicum

Class: Carbohydrate degradation. Proteins placed by automatic annotation (unreviewed entries).

Sub-pathway: D-glyceraldehyde 3-phosphate and beta-D-fructose 6-phosphate from D-ribose 5-phosphate and D-xylulose 5-phosphate (non-oxidative stage)
Step 2 of 3: transaldolase (EC 2.2.1.2). Genes: tal (SAMN06269117_11929, A0A521DCW8)
  D-sedoheptulose 7-phosphate + D-glyceraldehyde 3-phosphate = D-erythrose 4-phosphate + beta-D-fructose 6-phosphate [RHEA:17053]
